A KEGG organism pathway
Organism: Caenorhabditis briggsae (nematode) (Eukaryotes > Animals > other Ecdysozoa > Nematodes)
Derived from the reference map by orthology, which does not show that the pathway is active here.

Genes
- CBG_12218: Protein CBG12218 [K01934; EC 6.3.3.2]
- CBG_27847: Protein CBG27847 [K00288; EC 1.5.1.5, 3.5.4.9, 6.3.4.3]
- CBG_12960: Protein CBG12960 [K25004; EC 1.5.1.53]
- Cbr-mrp-5 (CBG_07659): Protein CBR-MRP-5 [K05668]
- Cbr-mrp-1 (CBG_08145): Protein CBR-MRP-1 [K05665; EC 7.6.2.3]
- Cbr-mrp-2 (CBG_08146): Protein CBR-MRP-2 [K05665; EC 7.6.2.3]
- Cbr-cft-1 (CBG_09374): Protein CBR-CFT-1 [K05665; EC 7.6.2.3]
- CBG_12356: Protein CBG12356 [K00287; EC 1.5.1.3]
- Cbr-mel-32 (CBG_19673): Protein CBR-MEL-32 [K00600; EC 2.1.2.1]
- CBG_15622: Protein CBG15622 [K00547; EC 2.1.1.10]
- Cbr-metr-1 (CBG_20636): Protein CBR-METR-1 [K00548; EC 2.1.1.13]

Compounds on the reference map, across all species
S-Adenosyl-L-methionine; S-Adenosyl-L-homocysteine; L-Methionine; H+; Tetrahydrofolate; Choline; 5,10-Methylenetetrahydrofolate; L-Homocysteine; Phosphatidylcholine; dTMP; dUMP; Dihydrofolate; 5-Methyltetrahydrofolate; 5,10-Methenyltetrahydrofolate; Folate; Betaine; N,N-Dimethylglycine; Methotrexate; Acetylcholine; Folinic acid

Name of this pathway: Folate transport and metabolism - Caenorhabditis briggsae (nematode)
KEGG pathway cbr04981
Class: Organismal Systems > Digestive system

Related pathways
- Pyrimidine metabolism; One carbon pool by folate; Endocytosis
